A KEGG organism pathway
Organism: Amycolatopsis keratiniphila (Prokaryotes > Bacteria > Actinomycetota > Amycolatopsis)
Projected from a reference pathway through KEGG orthologs, so not all of it need apply to this organism.

Reaction sequence 1
Step 1: alpha-D-Glucose => alpha-D-Glucose 6-phosphate. ATP + alpha-D-Glucose <=> ADP + alpha-D-Glucose 6-phosphate (R01786, EC 2.7.1.2). Catalysed by glucokinase: glk (AORI_1696), glk (AORI_2415). Alternatively: Polyphosphate + alpha-D-Glucose <=> Polyphosphate + alpha-D-Glucose 6-phosphate (R02189, EC 2.7.1.63). Catalysed by polyphosphate glucokinase: ppgK (AORI_2584).
Step 2: alpha-D-Glucose 6-phosphate <=> D-Fructose 6-phosphate (R13199, EC 5.3.1.9). Catalysed by glucose-6-phosphate isomerase: pgi (AORI_2794).
Step 3: D-Fructose 6-phosphate => D-Fructose 1,6-bisphosphate. ATP + D-Fructose 6-phosphate <=> ADP + D-Fructose 1,6-bisphosphate (R00756, EC 2.7.1.11). Catalysed by ATP-dependent phosphofructokinase / diphosphate-dependent phosphofructokinase: pfk (AORI_2423).
Step 4: D-Fructose 1,6-bisphosphate <=> Glycerone phosphate + D-Glyceraldehyde 3-phosphate (R01068, EC 4.1.2.13). Catalysed by fructose-bisphosphate aldolase, class II: fbaA (AORI_7850), fbaA (AORI_5186).
Step 5: Glycerone phosphate <=> D-Glyceraldehyde 3-phosphate. D-Glyceraldehyde 3-phosphate <=> Glycerone phosphate (R01015, EC 5.3.1.1). Catalysed by triosephosphate isomerase (TIM): tpiA (AORI_2787).
Step 6: D-Glyceraldehyde 3-phosphate <=> 3-Phospho-D-glyceroyl phosphate. D-Glyceraldehyde 3-phosphate + Orthophosphate + NAD+ <=> 3-Phospho-D-glyceroyl phosphate + NADH + H+ (R01061, EC 1.2.1.12). Catalysed by glyceraldehyde 3-phosphate dehydrogenase (phosphorylating): gapA (AORI_2785), gapA (AORI_4638).
Step 7: 3-Phospho-D-glyceroyl phosphate <=> 3-Phospho-D-glycerate. ATP + 3-Phospho-D-glycerate <=> ADP + 3-Phospho-D-glyceroyl phosphate (R01512, EC 2.7.2.3). Catalysed by phosphoglycerate kinase: pgk (AORI_2786).
Step 8: 3-Phospho-D-glycerate <=> 2-Phospho-D-glycerate. 2-Phospho-D-glycerate <=> 3-Phospho-D-glycerate (R01518, EC 5.4.2.11). Catalysed by 2,3-bisphosphoglycerate-dependent phosphoglycerate mutase: gpm (AORI_0463); 2,3-bisphosphoglycerate-dependent phosphoglycerate mutase: gpm (AORI_5128), AORI_6953, gpm (AORI_0166).
Step 9: 2-Phospho-D-glycerate <=> Phosphoenolpyruvate. 2-Phospho-D-glycerate <=> Phosphoenolpyruvate + H2O (R00658, EC 4.2.1.11). Catalysed by enolase 1/2/3: eno (AORI_6996).
Step 10: Phosphoenolpyruvate => Pyruvate. ATP + Pyruvate <=> ADP + Phosphoenolpyruvate (R00200, EC 2.7.1.40). Catalysed by pyruvate kinase: pyk (AORI_2431).

Reaction sequence 2
Step 1: Oxaloacetate => Phosphoenolpyruvate. GTP + Oxaloacetate <=> GDP + Phosphoenolpyruvate + CO2 (R00431, EC 4.1.1.32). Catalysed by phosphoenolpyruvate carboxykinase (GTP): pckA (AORI_7998). Alternatively: ITP + Oxaloacetate <=> IDP + Phosphoenolpyruvate + CO2 (R00726, EC 4.1.1.32). Catalysed by phosphoenolpyruvate carboxykinase (GTP): pckA.
Step 2: Phosphoenolpyruvate <=> 2-Phospho-D-glycerate. Reaction R00658 (eno), as in step 9 of reaction sequence 1.
Step 3: 2-Phospho-D-glycerate <=> 3-Phospho-D-glycerate. Reaction R01518 (gpm, AORI_6953), as in step 8 of reaction sequence 1.
Step 4: 3-Phospho-D-glycerate <=> 3-Phospho-D-glyceroyl phosphate. Reaction R01512 (pgk), as in step 7 of reaction sequence 1.
Step 5: 3-Phospho-D-glyceroyl phosphate <=> D-Glyceraldehyde 3-phosphate. Reaction R01061 (gapA), as in step 6 of reaction sequence 1.
Step 6: D-Glyceraldehyde 3-phosphate <=> Glycerone phosphate. Reaction R01015 (tpiA), as in step 5 of reaction sequence 1.
Step 7: Glycerone phosphate + D-Glyceraldehyde 3-phosphate <=> D-Fructose 1,6-bisphosphate. Reaction R01068 (fbaA), as in step 4 of reaction sequence 1.
Step 8: D-Fructose 1,6-bisphosphate => D-Fructose 6-phosphate. D-Fructose 1,6-bisphosphate + H2O <=> D-Fructose 6-phosphate + Orthophosphate (R00762, EC 3.1.3.11). Catalysed by fructose-1,6-bisphosphatase II: glpX (AORI_6881).

Reaction sequence 3
Step 1: Pyruvate + Thiamin diphosphate => 2-(alpha-Hydroxyethyl)thiamine diphosphate. Pyruvate + Thiamin diphosphate <=> 2-(alpha-Hydroxyethyl)thiamine diphosphate + CO2 (R00014, EC 1.2.4.1). Catalysed by pyruvate dehydrogenase E1 component: aceE (AORI_5800).
Step 2: 2-(alpha-Hydroxyethyl)thiamine diphosphate + Enzyme N6-(lipoyl)lysine <=> [Dihydrolipoyllysine-residue acetyltransferase] S-acetyldihydrolipoyllysine + Thiamin diphosphate (R03270, EC 1.2.4.1). Catalysed by pyruvate dehydrogenase E1 component: aceE.
Step 3: [Dihydrolipoyllysine-residue acetyltransferase] S-acetyldihydrolipoyllysine <=> Acetyl-CoA + Enzyme N6-(dihydrolipoyl)lysine. Acetyl-CoA + Enzyme N6-(dihydrolipoyl)lysine <=> CoA + [Dihydrolipoyllysine-residue acetyltransferase] S-acetyldihydrolipoyllysine (R02569, EC 2.3.1.12). Catalysed by pyruvate dehydrogenase E2 component (dihydrolipoyllysine-residue acetyltransferase): sucB (AORI_5759).
- Alternative to steps 1-3: Pyruvate => Acetyl-CoA. Pyruvate + CoA + NAD+ <=> Acetyl-CoA + CO2 + NADH + H+ (R00209, EC 1.2.1.104). Catalysed by pyruvate dehydrogenase E1 component: aceE; dihydrolipoyl dehydrogenase: pdhD (AORI_5758), pdhD (AORI_1783); pyruvate dehydrogenase E2 component (dihydrolipoyllysine-residue acetyltransferase): sucB. Alternatively: 2 Reduced ferredoxin + Acetyl-CoA + CO2 + 2 H+ <=> 2 Oxidized ferredoxin + Pyruvate + CoA (R01196, EC 1.2.7.11). Catalysed by 2-oxoglutarate/2-oxoacid ferredoxin oxidoreductase subunit alpha: korA (AORI_0547); 2-oxoglutarate/2-oxoacid ferredoxin oxidoreductase subunit beta: korB (AORI_0546).
Step 4: Enzyme N6-(dihydrolipoyl)lysine <=> Enzyme N6-(lipoyl)lysine. Enzyme N6-(dihydrolipoyl)lysine + NAD+ <=> Enzyme N6-(lipoyl)lysine + NADH + H+ (R07618, EC 1.8.1.4). Catalysed by dihydrolipoyl dehydrogenase: pdhD.

Further reactions
- alpha-D-Glucose <=> beta-D-Glucose (R01602, EC 5.1.3.3). Catalysed by aldose 1-epimerase: galM (AORI_7207).
- beta-D-Glucose => beta-D-Glucose 6-phosphate. ATP + beta-D-Glucose <=> ADP + beta-D-Glucose 6-phosphate (R01600, EC 2.7.1.2). Catalysed by glucokinase: glk.
- beta-D-Glucose => beta-D-Glucose 6-phosphate. Polyphosphate + beta-D-Glucose <=> Polyphosphate + beta-D-Glucose 6-phosphate (R02187, EC 2.7.1.63). Catalysed by polyphosphate glucokinase: ppgK.
- alpha-D-Glucose 6-phosphate <=> beta-D-Glucose 6-phosphate (R02739, EC 5.3.1.9). Catalysed by glucose-6-phosphate isomerase: pgi.
- alpha-D-Glucose 6-phosphate <=> beta-D-Fructose 6-phosphate (R02740, EC 5.3.1.9). Catalysed by glucose-6-phosphate isomerase: pgi.
- D-Fructose 6-phosphate <=> D-Fructose 1,6-bisphosphate. Diphosphate + D-Fructose 6-phosphate <=> Orthophosphate + D-Fructose 1,6-bisphosphate (R00764, EC 2.7.1.90). Catalysed by ATP-dependent phosphofructokinase / diphosphate-dependent phosphofructokinase: pfk.
- Pyruvate <=> Phosphoenolpyruvate. ATP + Pyruvate + H2O <=> AMP + Phosphoenolpyruvate + Orthophosphate (R00199, EC 2.7.9.2). Catalysed by pyruvate, water dikinase: ppsA (AORI_4599).
- Acetate => Acetyl-CoA. ATP + Acetate + CoA <=> AMP + Diphosphate + Acetyl-CoA (R00235, EC 6.2.1.1). Catalysed by acetyl-CoA synthetase: acs (AORI_7603), acs (AORI_4339), acs (AORI_3717).
- Acetaldehyde <=> Acetate. Acetaldehyde + NAD+ + H2O <=> Acetate + NADH + H+ (R00710, EC 1.2.1.3). Catalysed by aldehyde dehydrogenase (NAD+): AORI_0884, AORI_4136, betB (AORI_4056).
- Acetaldehyde <=> Acetate. Acetaldehyde + NADP+ + H2O <=> Acetate + NADPH + H+ (R00711, EC 1.2.1.-). Catalysed by aldehyde dehydrogenase: AORI_7063.
- Ethanol <=> Acetaldehyde. Ethanol + NADP+ <=> Acetaldehyde + NADPH + H+ (R00746, EC 1.1.1.2). Catalysed by alcohol dehydrogenase (NADP+): yahK (AORI_4938).
- Ethanol <=> Acetaldehyde. Ethanol + NAD+ <=> Acetaldehyde + NADH + H+ (R00754, EC 1.1.1.1). Catalysed by S-(hydroxymethyl)glutathione dehydrogenase / alcohol dehydrogenase: adh (AORI_4731); alcohol dehydrogenase, propanol-preferring: adhP (AORI_4640).
- D-Glucose => alpha-D-Glucose 6-phosphate. Protein N(pi)-phospho-L-histidine + D-Glucose <=> Protein histidine + alpha-D-Glucose 6-phosphate (R02738, EC 2.7.1.199). Catalysed by sugar PTS system EIIA component: crr (AORI_2722).
- Salicin => Salicin 6-phosphate. Protein N(pi)-phospho-L-histidine + Salicin <=> Protein histidine + Salicin 6-phosphate (R04394, EC 2.7.1.-). Catalysed by sugar PTS system EIIA component: crr.
- Salicin 6-phosphate => beta-D-Glucose 6-phosphate. Salicin 6-phosphate + H2O <=> Salicyl alcohol + beta-D-Glucose 6-phosphate (R05134, EC 3.2.1.86). Catalysed by 6-phospho-beta-glucosidase: celF (AORI_1152).
- Arbutin => Arbutin 6-phosphate. Protein N(pi)-phospho-L-histidine + Arbutin <=> Protein histidine + Arbutin 6-phosphate (R05132, EC 2.7.1.-). Catalysed by sugar PTS system EIIA component: crr.
- Arbutin 6-phosphate => beta-D-Glucose 6-phosphate. Arbutin 6-phosphate + H2O <=> Hydroquinone + beta-D-Glucose 6-phosphate (R05133, EC 3.2.1.86). Catalysed by 6-phospho-beta-glucosidase: celF.

The pathway described above: Glycolysis / Gluconeogenesis - Amycolatopsis keratiniphila
KEGG pathway aoi00010
Class: Metabolism > Carbohydrate metabolism

Modules complete in this genome
- Glycolysis, core module involving three-carbon compounds (M00002)
- Gluconeogenesis, oxaloacetate => fructose-6P (M00003)
- Glycolysis (Embden-Meyerhof pathway), glucose => pyruvate (M00001)
- Pyruvate oxidation, pyruvate => acetyl-CoA (M00307)
